Organism: Dictyoglomus thermophilum H-6-12 ATCC 35947, genome GCF_000020965.1 (Other_Bacteria); 21 of 21 orthologous groups of one pathway present.

- RpsA, Ribosomal protein S1 (COG0539): DICTH_RS06120 (WP_012548394.1, 552 aa)
- RpsB, Ribosomal protein S2 (COG0052): DICTH_RS05215 (WP_012547097.1, 246 aa)
- RpsC, Ribosomal protein S3 (COG0092): DICTH_RS04050 (WP_012548234.1, 245 aa)
- RpsD, Ribosomal protein S4 or related protein (COG0522): DICTH_RS04150 (WP_012546911.1, 206 aa)
- RpsE, Ribosomal protein S5 (COG0098): DICTH_RS04105 (WP_012547273.1, 177 aa)
- RpsF, Ribosomal protein S6 (COG0360): DICTH_RS06015 (WP_012548432.1, 97 aa)
- RpsG, Ribosomal protein S7 (COG0049): DICTH_RS04000 (WP_012547965.1, 156 aa)
- RpsH, Ribosomal protein S8 (COG0096): DICTH_RS04090 (WP_012548543.1, 131 aa)
- RpsI, Ribosomal protein S9 (COG0103): DICTH_RS04190 (WP_012547052.1, 138 aa)
- RpsJ, Ribosomal protein S10 (COG0051): DICTH_RS04015 (WP_187470485.1, 102 aa)
- RpsK, Ribosomal protein S11 (COG0100): DICTH_RS04145 (WP_012548187.1, 131 aa)
- RpsL, Ribosomal protein S12 (COG0048): DICTH_RS03995 (WP_012548653.1, 128 aa)
- RpsM, Ribosomal protein S13 (COG0099): DICTH_RS04140 (WP_012547185.1, 124 aa)
- RpsN, Ribosomal protein S14 (COG0199): DICTH_RS04085 (WP_012548533.1, 61 aa)
- RpsO, Ribosomal protein S15P/S13E (COG0184): DICTH_RS04915 (WP_012548131.1, 89 aa)
- RpsP, Ribosomal protein S16 (COG0228): DICTH_RS06890 (WP_012546978.1, 93 aa)
- RpsQ, Ribosomal protein S17 (COG0186): DICTH_RS04065 (WP_012546894.1, 111 aa)
- RpsR, Ribosomal protein S18 (COG0238): DICTH_RS06005 (WP_012548629.1, 84 aa)
- RpsS, Ribosomal protein S19 (COG0185): DICTH_RS04040 (WP_012547998.1, 94 aa)
- RpsT, Ribosomal protein S20 (COG0268): DICTH_RS04720 (WP_012547871.1, 93 aa)
- RpsU, Ribosomal protein S21 (COG0828): DICTH_RS05850 (WP_012547397.1, 56 aa)

Pathway or system: Ribosome 30S subunit.
